Organism: Peptoniphilus indolicus ATCC 29427. Proteins placed by automatic annotation (unreviewed entries).

Sub-pathway: chorismate from D-erythrose 4-phosphate and phosphoenolpyruvate
Step 2 of 7: 3-dehydroquinate synthase (EC 4.2.3.4). Genes: aroB (HMPREF9129_0616, G4D2I6)
  7-phospho-2-dehydro-3-deoxy-D-arabino-heptonate = 3-dehydroquinate + phosphate [RHEA:21968]
Step 3 of 7: 3-dehydroquinate dehydratase (EC 4.2.1.10). Genes: aroQ (HMPREF9129_0620, G4D2J0)
  3-dehydroquinate = 3-dehydroshikimate + H2O [RHEA:21096]
Step 5 of 7: shikimate kinase (EC 2.7.1.71). Genes: aroE (HMPREF9129_0619, G4D2I9)
  shikimate + ATP = 3-phosphoshikimate + ADP + H(+) [RHEA:13121]
Step 6 of 7: 3-phosphoshikimate 1-carboxyvinyltransferase (EC 2.5.1.19). Genes: aroA (HMPREF9129_0617, G4D2I7)
  3-phosphoshikimate + phosphoenolpyruvate = 5-O-(1-carboxyvinyl)-3-phosphoshikimate + phosphate [RHEA:21256]
Step 7 of 7: chorismate synthase (EC 4.2.3.5). Genes: aroC (HMPREF9129_0618, G4D2I8)
  5-O-(1-carboxyvinyl)-3-phosphoshikimate = chorismate + phosphate [RHEA:21020]

Pathway: chorismate biosynthesis (metabolic intermediate biosynthesis) in Peptoniphilus indolicus ATCC 29427.
